One subsystem of EMBL GEMs Chlamydia avium 10DC88, a genome-scale metabolic model of Chlamydia avium 10DC88: 3 reactions and 1 gene.
The model file names no subsystems; reactions are grouped by the subsystem or pathway that their identifiers have in BiGG, VMH, KEGG or MetaCyc, so a group may be only a fragment of its pathway.

reaction | equation | compartment | EC | gene rule | PMID
Nicotinamide ribonucleotide phosphohydrolase | H2O + NMN => Phosphate + N Ribosylnicotinamide C11H15N2O5 | cytosol | 3.1.3.5 | WP_020356469.1 | -
Nicotinate D-ribonucleotide synthase (ATP) | ATP + Nicotinate D-ribonucleoside => ADP + H+ + Nicotinate D-ribonucleotide | cytosol | 2.7.1.173 | WP_020356469.1 | -
5'-nucleotidase | H2O + Nicotinate D-ribonucleotide => Phosphate + Nicotinate D-ribonucleoside | cytosol | 3.1.3.5 | - | -

Subsystem: NAD Metabolism